L-tryptophan degradation via kynurenine pathway in Deinococcus yavapaiensis KR-236

Class: Amino-acid degradation. Proteins placed by automatic annotation (unreviewed entries).

Sub-pathway: L-kynurenine from L-tryptophan
Step 1 of 2: tryptophan 2,3-dioxygenase (EC 1.13.11.11). Genes: kynA (DES52_105133, A0A318S8Q3)
  L-tryptophan + O2 = N-formyl-L-kynurenine [RHEA:24536]
Step 2 of 2: arylformamidase (EC 3.5.1.9). Genes: kynB (DES52_11036, A0A318S9C0)
  N-formyl-L-kynurenine + H2O = L-kynurenine + formate + H(+) [RHEA:13009]
